Valine, leucine and isoleucine degradation in Paenibacillus algorifonticola XJ259
Subsystem of EMBL GEMs Paenibacillus algorifonticola XJ259, a genome-scale metabolic model of Paenibacillus algorifonticola XJ259. It holds 7 reactions and 5 genes.
The model file names no subsystems; reactions are grouped by the subsystem or pathway that their identifiers have in BiGG, VMH, KEGG or MetaCyc, so a group may be only a fragment of its pathway.

- H2O + 2-Methylprop-2-enoyl-CoA → (S)-3-Hydroxyisobutyryl-CoA in the cytosol. 3-hydroxyacyl-CoA dehydratase (3-hydroxyisobutyryl-CoA) (mitochondria) (EC 4.2.1.17), no gene assigned.
- H2O + Trans-2-Methylbut-2-enoyl-CoA ⇌ (S)-3-Hydroxy-2-methylbutyryl-CoA in the cytosol. 2 Methylprop 2 enoyl CoA  2 Methylbut 2 enoyl CoA (EC 4.2.1.17), encoded by WP_046234049.1.
- NAD+ + (S)-3-Hydroxy-2-methylbutyryl-CoA ⇌ H+ + NADH + 2-Methyl-3-acetoacetyl-CoA in the cytosol. 3 hydroxyacyl CoA dehydrogenase  2 Methylacetoacetyl CoA (EC 1.1.1.35), no gene assigned.
- CoA + 2-Methyl-3-acetoacetyl-CoA → Acetyl-CoA + Propanoyl-CoA in the cytosol. 2-Methylacetyl-CoA thiolase (EC 2.3.1.9), no gene assigned.
- 4-Methyl-2-oxopentanoate + CoA + NAD+ → CO2 + NADH + Isovaleryl-CoA in the cytosol. 2-oxoisovalerate dehydrogenase (acylating; 4-methyl-2-oxopentaoate) (EC 1.2.1.25), encoded by WP_046231965.1 and WP_046231966.1 and WP_046231967.1 and WP_046231968.1.
- 3-Methyl-2-oxobutanoate + CoA + NAD+ → CO2 + NADH + Isobutyryl-CoA in the cytosol. 2-oxoisovalerate dehydrogenase (acylating; 3-methyl-2-oxobutanoate) (EC 1.2.1.25), encoded by WP_046231965.1 and WP_046231966.1 and WP_046231967.1 and WP_046231968.1.
- (S)-3-Methyl-2-oxopentanoate + CoA + NAD+ → CO2 + NADH + 2-Methylbutanoyl-CoA in the cytosol. 2-oxoisovalerate dehydrogenase (acylating; 3-methyl-2-oxopentanoate) (EC 1.2.1.25), encoded by WP_046231965.1 and WP_046231966.1 and WP_046231967.1 and WP_046231968.1.

Genes: WP_046234049.1, WP_046231965.1, WP_046231966.1, WP_046231967.1, WP_046231968.1